Organism: Candidatus Sumerlaea chitinivorans, genome GCA_003290465.1 (Other_Bacteria); 1 of 2 orthologous groups of one pathway present.

- AsnB, Asparagine synthetase B (glutamine-hydrolyzing) (COG0367; EC 6.3.5.4): BRCON_2360 (AXA37130.1, 634 aa), BRCON_2830 (AXA37572.1, 581 aa)
Not found in this genome: AsnA (COG2502)

Pathway or system: Asparagine biosynthesis.
